AGORA2 Bacteroides ovatus ERR2230063: Peptide metabolism
Organism: Bacteroides ovatus ERR2230063
18 reactions and 4 genes.

- L-alanyl-L-aspartate + Water <-> L-alanine + L-aspartate in the cytosol. Hydrolysis of L-alanyl-L-aspartate (EC 3.4.11.23), encoded by (ERR2230063.contigs.RAST.CDS.805 or ERR2230063.contigs.RAST.CDS.1995) or (ERR2230063.contigs.RAST.CDS.4000 or ERR2230063.contigs.RAST.CDS.649). MetaNetX MNXR63966.
- L-alanyl-L-glutamine + Water <-> L-alanine + L-glutamine in the cytosol. Hydrolysis of L-alanyl-L-glutamine (EC 3.4.11.23), encoded by (ERR2230063.contigs.RAST.CDS.1995 or ERR2230063.contigs.RAST.CDS.805) or (ERR2230063.contigs.RAST.CDS.649 or ERR2230063.contigs.RAST.CDS.4000). MetaNetX MNXR63967.
- L-alanyl-L-glutamate + Water <-> L-alanine + L-glutamate in the cytosol. Hydrolysis of L-alanyl-L-glutamate (EC 3.4.11.23), encoded by (ERR2230063.contigs.RAST.CDS.805 or ERR2230063.contigs.RAST.CDS.1995) or (ERR2230063.contigs.RAST.CDS.649 or ERR2230063.contigs.RAST.CDS.4000). MetaNetX MNXR46338.
- L-alanylglycine + Water <-> L-alanine + Glycine in the cytosol. Hydrolysis of L-alanylglycine (EC 3.4.11.23), encoded by (ERR2230063.contigs.RAST.CDS.1995 or ERR2230063.contigs.RAST.CDS.805) or (ERR2230063.contigs.RAST.CDS.4000 or ERR2230063.contigs.RAST.CDS.649). MetaNetX MNXR63968.
- L-alanyl-L-histidine + Water <-> L-alanine + L-histidine in the cytosol. Hydrolysis of L-alanyl-L-histidine (EC 3.4.11.23), encoded by (ERR2230063.contigs.RAST.CDS.1995 or ERR2230063.contigs.RAST.CDS.805) or (ERR2230063.contigs.RAST.CDS.649 or ERR2230063.contigs.RAST.CDS.4000). MetaNetX MNXR63969.
- L-alanyl-L-leucine + Water <-> L-alanine + L-leucine in the cytosol. Hydrolysis of L-alanyl-L-leucine (EC 3.4.11.23), encoded by (ERR2230063.contigs.RAST.CDS.1995 or ERR2230063.contigs.RAST.CDS.805) or (ERR2230063.contigs.RAST.CDS.4000 or ERR2230063.contigs.RAST.CDS.649). MetaNetX MNXR14387.
- L-alanyl-L-threonine + Water <-> L-alanine + L-threonine in the cytosol. Hydrolysis of L-alanyl-L-threonine (EC 3.4.11.23), encoded by (ERR2230063.contigs.RAST.CDS.805 or ERR2230063.contigs.RAST.CDS.1995) or (ERR2230063.contigs.RAST.CDS.649 or ERR2230063.contigs.RAST.CDS.4000). MetaNetX MNXR80879.
- Water + L-methionyl-L-alanine <-> L-alanine + L-methionine in the cytosol. Hydrolysis of L-methionyl-L-alanine (EC 3.4.11.23), encoded by (ERR2230063.contigs.RAST.CDS.1995 or ERR2230063.contigs.RAST.CDS.805) or (ERR2230063.contigs.RAST.CDS.649 or ERR2230063.contigs.RAST.CDS.4000). MetaNetX MNXR80876.
- Glycyl-L-methionine + Water <-> Glycine + L-methionine in the cytosol. Hydrolysis of Glycyl-L-methionine (EC 3.4.11.23), encoded by (ERR2230063.contigs.RAST.CDS.805 or ERR2230063.contigs.RAST.CDS.1995) or (ERR2230063.contigs.RAST.CDS.4000 or ERR2230063.contigs.RAST.CDS.649). MetaNetX MNXR63965.
- Glycyl-L-asparagine + Water <-> L-asparagine + Glycine in the cytosol. Hydrolysis of Glycyl-L-asparagine (EC 3.4.11.23), encoded by (ERR2230063.contigs.RAST.CDS.1995 or ERR2230063.contigs.RAST.CDS.805) or (ERR2230063.contigs.RAST.CDS.649 or ERR2230063.contigs.RAST.CDS.4000). MetaNetX MNXR63971.
- Glycyl-L-aspartate + Water <-> L-aspartate + Glycine in the cytosol. Hydrolysis of Glycyl-L-aspartate (EC 3.4.11.23), encoded by (ERR2230063.contigs.RAST.CDS.1995 or ERR2230063.contigs.RAST.CDS.805) or (ERR2230063.contigs.RAST.CDS.4000 or ERR2230063.contigs.RAST.CDS.649). MetaNetX MNXR63975.
- Glycyl-L-glutamine + Water <-> L-glutamine + Glycine in the cytosol. Hydrolysis of Glycyl-L-glutamine (EC 3.4.11.23), encoded by (ERR2230063.contigs.RAST.CDS.1995 or ERR2230063.contigs.RAST.CDS.805) or (ERR2230063.contigs.RAST.CDS.4000 or ERR2230063.contigs.RAST.CDS.649). MetaNetX MNXR63972.
- Glycyl-L-glutamate + Water <-> L-glutamate + Glycine in the cytosol. Hydrolysis of Glycyl-L-glutamate (EC 3.4.11.23), encoded by (ERR2230063.contigs.RAST.CDS.805 or ERR2230063.contigs.RAST.CDS.1995) or (ERR2230063.contigs.RAST.CDS.4000 or ERR2230063.contigs.RAST.CDS.649). MetaNetX MNXR63973.
- Glycylleucine + Water <-> Glycine + L-leucine in the cytosol. Hydrolysis of Glycylleucine (EC 3.4.11.2), encoded by (ERR2230063.contigs.RAST.CDS.1995 or ERR2230063.contigs.RAST.CDS.805) or (ERR2230063.contigs.RAST.CDS.649 or ERR2230063.contigs.RAST.CDS.4000). MetaNetX MNXR100349.
- Glycylphenylalanine + Water <-> Glycine + L-phenylalanine in the cytosol. Hydrolysis of Glycylphenylalanine (EC 3.4.11.2), encoded by (ERR2230063.contigs.RAST.CDS.805 or ERR2230063.contigs.RAST.CDS.1995) or (ERR2230063.contigs.RAST.CDS.649 or ERR2230063.contigs.RAST.CDS.4000). MetaNetX MNXR100357.
- Glycylproline + Water <-> Glycine + L-proline in the cytosol. Hydrolysis of Prolylglycine (EC 3.4.13.18), encoded by (ERR2230063.contigs.RAST.CDS.805 or ERR2230063.contigs.RAST.CDS.1995) or (ERR2230063.contigs.RAST.CDS.4000 or ERR2230063.contigs.RAST.CDS.649). MetaNetX MNXR100360.
- Glycyl-L-tyrosine + Water <-> Glycine + L-tyrosine in the cytosol. Hydrolysis of Glycyl-L-tyrosine (EC 3.4.11.23), encoded by (ERR2230063.contigs.RAST.CDS.805 or ERR2230063.contigs.RAST.CDS.1995) or (ERR2230063.contigs.RAST.CDS.649 or ERR2230063.contigs.RAST.CDS.4000). MetaNetX MNXR29607.
- Gly-Cys + Water -> L-cysteine + Glycine in the cytosol. Gly-Cys aminopeptidase, encoded by (ERR2230063.contigs.RAST.CDS.805 or ERR2230063.contigs.RAST.CDS.1995) or (ERR2230063.contigs.RAST.CDS.4000 or ERR2230063.contigs.RAST.CDS.649). MetaNetX MNXR29604.

Genes: ERR2230063.contigs.RAST.CDS.805, ERR2230063.contigs.RAST.CDS.1995, ERR2230063.contigs.RAST.CDS.4000, ERR2230063.contigs.RAST.CDS.649